Pathway: Hormone signaling - Fomitiporia mediterranea
KEGG pathway fme04081
Organism: Fomitiporia mediterranea (Eukaryotes > Fungi > Basidiomycetes > Agaricomycetes)
The steps and any description are KEGG's general ones. This genome's genes are matched to them by orthology.
Class: Environmental Information Processing > Signaling molecules and interaction

[Interactions and regulation (reference wiring, genes placed by orthology)]
  3',5'-Cyclic AMP activates FOMMEDRAFT_73172 [PKA].
  FOMMEDRAFT_105854 [GNB1] activates FOMMEDRAFT_96248 [RHOA].

[Genes]
  FOMMEDRAFT_105854: guanine nucleotide binding protein beta subunit 2 [K04536]
  FOMMEDRAFT_73172: kinase-like protein [K04345; EC 2.7.11.11]
  FOMMEDRAFT_131180: G-protein alpha subunit [K04630]
  FOMMEDRAFT_144302: G-protein alpha subunit [K04630]
  FOMMEDRAFT_19902: heterotrimeric G protein alpha subunit B [K04630]
  FOMMEDRAFT_115003: MFS general substrate transporter [K08187]
  FOMMEDRAFT_96248: small GTPase-binding protein [K04513]
  FOMMEDRAFT_123415: HlyIII-domain-containing protein [K07297]
  FOMMEDRAFT_142837: HlyIII-domain-containing protein [K07297]
  FOMMEDRAFT_104944: MFS general substrate transporter
  FOMMEDRAFT_112604: MFS general substrate transporter
  FOMMEDRAFT_145184: MFS general substrate transporter
  FOMMEDRAFT_54146: MFS general substrate transporter
  FOMMEDRAFT_93387: MFS general substrate transporter
